Non-phosphorylated Entner-Doudoroff pathway in Dysgonomonas HDW5A

Genome GCF_011299555.1 (Bacteroidota); 4 of 11 orthologous groups present.

- Gdh, Glucose 1-dehydrogenase (COG1063; EC 1.1.1.47): G7050_RS15210 (WP_166116964.1, 340 aa)
  (1) D-glucose + NADP(+) = D-glucono-1,5-lactone + NADPH + H(+). (2) D-glucose + NAD(+) = D-glucono-1,5-lactone + NADH + H(+)
- GntF, Gluconate kinase (COG1070; EC 2.7.1.12): G7050_RS00625 (WP_166109685.1, 487 aa), G7050_RS09070 (WP_166114235.1, 493 aa), G7050_RS15045 (WP_166116901.1, 488 aa)
  D-gluconate + ATP = 6-phospho-D-gluconate + ADP + H(+)
- Gad, Gluconate dehydratase (COG4948; EC 4.2.1.39): G7050_RS07235 (WP_166113301.1, 341 aa), G7050_RS07725 (WP_166113563.1, 351 aa)
  D-gluconate = 2-dehydro-3-deoxy-D-gluconate + H2O
- GarK, Glycerate 2-kinase (COG1929; EC 2.7.1.165): G7050_RS15660 (WP_166117139.1, 379 aa)
  (R)-glycerate + ATP = (2R)-2-phosphoglycerate + ADP + H(+)
Not found in this genome: Gld (COG2303), Gnl (COG3386), GntK (COG3265), CutA (COG1529), CutB (COG1319), CutC (COG2080), GckA (COG2379)
